Pathway: Caffeine metabolism - Sesamum indicum (sesame)
KEGG pathway sind00232
Organism: Sesamum indicum (sesame) (Eukaryotes > Plants > Eudicots > Sesame family)
The steps and any description are KEGG's general ones. This genome's genes are matched to them by orthology.
Class: Metabolism > Biosynthesis of other secondary metabolites

Reactions
* 1-Methylxanthine => 1-Methyluric acid. 1-Methylxanthine + H2O + Oxygen <=> 1-Methyluric acid + Hydrogen peroxide (R07942, EC 1.17.3.2). Catalysed by xanthine dehydrogenase/oxidase: LOC105163571 (105163571).
* 1,3,7-Trimethyluric acid => 3,6,8-Trimethylallantoin. 1,3,7-Trimethyluric acid + Oxygen + 2 H2O <=> 3,6,8-Trimethylallantoin + CO2 + Hydrogen peroxide (R07981, EC 1.7.3.3). Catalysed by urate oxidase: 105161011.
* 1,7-Dimethylxanthine => 1,7-Dimethyluric acid. 1,7-Dimethylxanthine + Oxygen + H2O <=> 1,7-Dimethyluric acid + Hydrogen peroxide (R07977, EC 1.17.3.2). Catalysed by xanthine dehydrogenase/oxidase: LOC105163571.
* Theobromine => 3,7-Dimethyluric acid. Theobromine + H2O + Oxygen <=> 3,7-Dimethyluric acid + Hydrogen peroxide (R07978, EC 1.17.3.2). Catalysed by xanthine dehydrogenase/oxidase: LOC105163571.
* 7-Methylxanthine => 7-Methyluric acid. 7-Methylxanthine + Oxygen + H2O <=> 7-Methyluric acid + Hydrogen peroxide (R07979, EC 1.17.3.2). Catalysed by xanthine dehydrogenase/oxidase: LOC105163571.
